AGORA2 Ruminococcus bromii ERR2221220: Folate metabolism
Organism: Ruminococcus bromii ERR2221220
23 reactions and 6 genes.

1. 4-amino-4-deoxychorismate synthase (ADCS), EC 2.6.1.85
   chorismate + L-glutamine -> 4-amino-4-deoxychorismate + L-glutamate  (cytosol)
   Genes: ERR2221220.contigs.RAST.CDS.1659

2. 4-aminobenzoate synthase (ADCL), EC 4.1.3.38
   4-amino-4-deoxychorismate -> 4-Aminobenzoate + H+ + Pyruvate  (cytosol)

3. dihydropteroate synthase (DHPS), EC 2.5.1.15
   2-Amino-4-hydroxy-6-hydroxymethyl-7,8-dihydropteridine + 4-Aminobenzoate -> Dihydropteroate + H2O  (cytosol)

4. dihydrofolate synthase (DHFS), EC 6.3.2.12
   ATP + Dihydropteroate + L-glutamate -> ADP + 7,8-Dihydrofolate + H+ + phosphate  (cytosol)
   Genes: ERR2221220.contigs.RAST.CDS.1057 and ERR2221220.contigs.RAST.CDS.1057

5. dihydrofolate reductase (DHFOR2), EC 1.5.1.3
   7,8-Dihydrofolate + NADP+ <-> Folate + NADPH  (cytosol)

6. tetrahydrofolate NAD oxidoreductase (FOLR3), EC 1.5.1.3
   2 NAD+ + 5,6,7,8-Tetrahydrofolate <-> Folate + H+ + 2 NADH  (cytosol)

7. tetrahydrofolate NADP oxidoreductase, reversed (FOLRrev), EC 1.5.1.3
   Folate + H+ + 2 NADPH -> 2 NADP+ + 5,6,7,8-Tetrahydrofolate  (cytosol)

8. Dihydrofolate Reductase (DHFR), EC 1.5.1.3
   7,8-Dihydrofolate + H+ + NADPH <-> NADP+ + 5,6,7,8-Tetrahydrofolate  (cytosol)

9. TetrahydrofolateL-glutamate gamma-ligase (ADP-forming) (FPGS_tm), EC 6.3.2.17
   ATP + L-glutamate + 5,6,7,8-Tetrahydrofolate -> ADP + H+ + phosphate + Tetrahydrofolyl-[Glu](2)  (cytosol)
   Genes: ERR2221220.contigs.RAST.CDS.1057 and ERR2221220.contigs.RAST.CDS.1057

10. Formate-Tetrahydrofolate Ligase (FTHFL), EC 6.3.2.17
   ATP + Formate + 5,6,7,8-Tetrahydrofolate -> 10-Formyltetrahydrofolate + ADP + phosphate  (cytosol)
   Genes: ERR2221220.contigs.RAST.CDS.2155

11. Folylpolyglutamate Synthetase (10Fthf) (FPGS7), EC 6.3.2.17
   10-Formyltetrahydrofolate + ATP + 4 L-glutamate -> 10-formyltetrahydrofolate-[Glu](5) + ADP + 3 H2O + H+ + phosphate  (cytosol)
   Genes: ERR2221220.contigs.RAST.CDS.1057 and ERR2221220.contigs.RAST.CDS.1057

12. formyltetrahydrofolate deformylase (FTHFD), EC 3.5.1.10
   10-Formyltetrahydrofolate + H2O -> Formate + H+ + 5,6,7,8-Tetrahydrofolate  (cytosol)

13. Methenyltetrahydrofolate Cyclohydrolase (MTHFC), EC 3.5.4.9
   H2O + 5,10-Methenyltetrahydrofolate <-> 10-Formyltetrahydrofolate + H+  (cytosol)
   Genes: ERR2221220.contigs.RAST.CDS.2155 or (ERR2221220.contigs.RAST.CDS.1991 and ERR2221220.contigs.RAST.CDS.1991)

14. dihydropteroate synthase (FOLD3), EC 2.5.1.15
   2-Amino-4-hydroxy-6-hydroxymethyl-7,8-dihydropteridine diphosphate + 4-Aminobenzoate -> Dihydropteroate + Diphosphate  (cytosol)

15. alkaline phosphatase (Dihydroneopterin) (AKP1), EC 3.1.3.1
   7,8-dihydroneopterin 3-triphosphate(4-) + 3 H2O -> Dihydroneopterin + 2 H+ + 3 phosphate  (cytosol)

16. dihydroneopterin aldolase (DHNPA), EC 4.1.2.25
   Dihydroneopterin -> 2-Amino-4-hydroxy-6-hydroxymethyl-7,8-dihydropteridine + glycolaldehyde  (cytosol)

17. 2-amino-4-hydroxy-6-hydroxymethyldihydropteridine diphosphokinase (HPPK), EC 2.7.6.3
   2-Amino-4-hydroxy-6-hydroxymethyl-7,8-dihydropteridine + ATP -> 2-Amino-4-hydroxy-6-hydroxymethyl-7,8-dihydropteridine diphosphate + AMP + H+  (cytosol)

18. Meso-diaminopimelate D-dehydrogenase (DAPMDH), EC 1.4.1.16
   meso-2,6-Diaminoheptanedioate + H2O + NADP+ <-> H+ + L-2-Amino-6-oxopimelate + NADPH + Ammonium  (cytosol)

19. Dihydroneopterin triphosphate pyrophosphatase (DNTPPA), EC 3.6.1.-
   7,8-dihydroneopterin 3-triphosphate(4-) + H2O -> Dihydroneopterin monophosphate + H+ + Diphosphate  (cytosol)

20. Dihydroneopterin monophosphate dephosphorylase (DNMPPA), EC 3.6.1.-
   Dihydroneopterin monophosphate + H2O -> Dihydroneopterin + phosphate  (cytosol)

21. 5-Formethyltetrahydrofolate Cyclo-Ligase (FTHFCL), EC 6.3.3.2
   5-formyltetrahydrofolate(2-) + ATP -> ADP + 5,10-Methenyltetrahydrofolate + phosphate  (cytosol)
   Genes: ERR2221220.contigs.RAST.CDS.59

22. Methylenetetrahydrofolate Dehydrogenase (NADP) (MTHFD), EC 1.5.1.5
   5,10-Methylenetetrahydrofolate + NADP+ <-> 5,10-Methenyltetrahydrofolate + NADPH  (cytosol)
   Genes: ERR2221220.contigs.RAST.CDS.1991 and ERR2221220.contigs.RAST.CDS.1991

23. methylenetetrahydrofolate reductase NADPH2 (METFR), EC 1.5.1.20
   5-Methyltetrahydrofolate + NADP+ <-> 2 H+ + 5,10-Methylenetetrahydrofolate + NADPH  (cytosol)
   Genes: ERR2221220.contigs.RAST.CDS.1555